Organism: Pacificispira spongiicola. Proteins placed by automatic annotation (unreviewed entries).

Sub-pathway: dUMP from dCTP (dUTP route)
Step 1 of 2: dCTP deaminase (EC 3.5.4.13). Genes: dcd (HH303_15465, A0A7Y0E281)
  dCTP + H2O + H(+) = dUTP + NH4(+) [RHEA:22680]
Step 2 of 2: dUTP diphosphatase (EC 3.6.1.23). Genes: dut (HH303_10345, A0A7Y0E0A6)
  dUTP + H2O = dUMP + diphosphate + H(+) [RHEA:10248]

Pathway: dUMP biosynthesis (pyrimidine metabolism) in Pacificispira spongiicola.
